Chlorocyclohexane and chlorobenzene degradation - Octadecabacter antarcticus
KEGG pathway oat00361
Organism: Octadecabacter antarcticus (Prokaryotes > Bacteria > Alphaproteobacteria > Octadecabacter)
Derived from the reference map by orthology, which does not show that the pathway is active here.
Class: Metabolism > Xenobiotics biodegradation and metabolism

Reactions
2-Chloromaleylacetate => 2-Maleylacetate. 2-Chloromaleylacetate + NADH <=> 2-Maleylacetate + NAD+ + Cl- (R05355, EC 1.3.1.32). Catalysed by maleylacetate reductase: OAN307_c31210.
Benzene-1,2,4-triol => 2-Maleylacetate. Benzene-1,2,4-triol + Oxygen <=> 2-Maleylacetate (R03891, EC 1.13.11.37). Catalysed by hydroxyquinol 1,2-dioxygenase: pcaH (OAN307_c31220).
2,5-Dichloro-4-oxohex-2-enedioate => 2-Chloro-3-oxoadipate. 2,5-Dichloro-4-oxohex-2-enedioate + 2 NADH + 2 H+ <=> 2-Chloro-3-oxoadipate + Hydrochloric acid + 2 NAD+ (R06848, EC 1.3.1.32). Catalysed by maleylacetate reductase: OAN307_c31210.
Chloroacetic acid => Glycolate. Chloroacetic acid + H2O <=> Glycolate + Hydrochloric acid (R05287, EC 3.8.1.2, 3.8.1.3). Catalysed by 2-haloacid dehalogenase: OAN307_c04870, OAN307_c39800; haloacetate dehalogenase: dehH (OAN307_c38750).
2,4-Dichlorophenol => 3,5-Dichlorocatechol. 2,4-Dichlorophenol + Oxygen + NADPH + H+ <=> 3,5-Dichlorocatechol + NADP+ + H2O (R03997, EC 1.14.13.20). Catalysed by 2,4-dichlorophenol 6-monooxygenase: OAN307_c31200.
4-Chlorophenol => 4-Chlorocatechol. 4-Chlorophenol + Oxygen + NADPH + H+ <=> 4-Chlorocatechol + NADP+ + H2O (R05441, EC 1.14.13.20). Catalysed by 2,4-dichlorophenol 6-monooxygenase: OAN307_c31200.
2,3,5-Trichloromaleylacetate => 2,4-Dichloro-3-oxoadipate. 2,3,5-Trichloromaleylacetate + 2 NADH + 2 H+ <=> 2,4-Dichloro-3-oxoadipate + 2 NAD+ + Hydrochloric acid (R09137, EC 1.3.1.32). Catalysed by maleylacetate reductase: OAN307_c31210.
2,3,5-Trichloromaleylacetate => 2,4-Dichloro-3-oxoadipate. 2,3,5-Trichloromaleylacetate + 2 NADPH + 2 H+ <=> 2,4-Dichloro-3-oxoadipate + 2 NADP+ + Hydrochloric acid (R09138, EC 1.3.1.32). Catalysed by maleylacetate reductase: OAN307_c31210.
